# WRKY12 targets

Organism: Arabidopsis thaliana
Source: PlantRegMap
Method: promoter scan with the factor's binding motif, no further support

Genes with the motif in their promoter (290):
AT4G15270, AT1G72125, MYB25, AT1G06923, AAE5, NAC015, AT4G28706, AT5G57535, UGT84B1, AT5G04750, AT5G19210, AT3G51350, AT1G14225, AT5G44920, AT3G56020, AT5G06410, AT3G27845, AT1G45246, AT3G09680, AT1G29580, AT3G44060, AT3G24360, AT4G11940, AT1G69980, AT3G01202,
CRK10, AT1G66780, AT1G75990, AT1G61550, AT1G17147, AT1G03050, AT5G11325, RLP15, AT3G60700, AT2G16870, AT1G03560, GSTZ1, MEE38, AT5G05400, ACR12, AT2G30560, VSR6, AT1G64850, KCS12, AT4G13220, AT2G28507, AT1G17330, AT3G51940, AT3G29680, CRK31,
AT5G13920, AT5G05510, AT2G35250, AT3G48410, AT5G11910, PYE, AT1G56415, AT3G13770, AT4G22666, AT5G13950, AT1G23710, AGP10, CRK14, AT5G26630, AT1G69570, PRA1.A3, iPGAM2, AT1G72060, AT1G59453, AT1G35625, AT3G19320, CAF1b, AT2G21090, AT1G52000, AT3G58280,
AT4G11680, EDL3, D-CDES, AT4G03460, AT1G78780, AT4G31200, AT3G48710, PEX11C, RLM3, AT1G32020, AT4G19090, CKX3, AT1G48200, LCV3, AT5G51730, FIM1, AT4G36750, AT5G16340, AT1G24290, AT2G14635, AT4G16150, BSK10, AT1G27060, AT1G50910, AT1G48210,
AT1G73655, AT1G74280, AT5G25450, NUDT5, FKF1, AT4G34880, AT5G47700, TTN9, RHL2, TRX5, AT5G55960, AT4G34150, UGT84A4, LCR38, 4CL5, AT1G10000, AT5G01670, VGDH1, CKB3, RPL12-C, AT4G11690, NRPB5, ACR1, WRKY22, AT2G31580,
VIP5, AT3G12040, AT3G63070, AT1G07476, AT5G51400, AT1G29530, ATB' GAMMA, AT3G62080, AT3G01730, SIGA, AT3G01850, AT2G14878, AT1G09370, AT5G37250, AT1G43667, ZAT, KUP7, AT4G11930, AT3G25410, SOL1, AT5G37310, CCP3, LIP1, ALPHA-VPE, NUDT20,
AT4G36440, AT1G08210, AT1G65850, AT1G07473, EIF3G2, AT4G13180, URE, AT1G67620, AT5G18370, AT3G46310, CER2, AT1G29540, AT5G44400, AT2G03370, AT5G24206, MIR168b, AT5G19590, AT3G04990, AT5G25440, AT2G26370, AT5G48175, AT5G29210, AT3G62200, AT5G28320, AT5G55350,
AT5G52800, AT4G31210, NIP4;2, AT5G43520, AT2G47820, AT1G50920, AT3G03150, AT5G14470, AGC2-1, AT2G25605, RABA6b, AT1G57620, AT4G33100, AT3G56030, AT4G32360, AT5G66420, AT1G51645, ERL2, PRP40A, AT5G25820, AT5G35510, AT3G43950, AT1G67540, AT1G51823, COR413-PM2,
PRA1.B4, AT5G48290, AT5G11830, AT5G16375, FEY, AT5G32450, ENGase85B, ABCC11, OGG1, AT4G33910, AT3G11290, AT3G28550, TRX2, PAP26, IIL1, P5CS1, AT1G03260, MYB3R-5, AT5G25870, AT1G70185, AT1G67035, NIG, AT5G49690, AT2G42390, AT2G40995,
AT1G27820, AT1G76000, AT4G10500, AT5G37070, AT1G01980, AT2G15300, WIT2, AT4G23740, AT3G14540, AT1G24200, AT3G48420, AT5G04730, AT4G25030, AXR4, LAC8, AT5G05520, AT4G14820, AT1G02610, SDN2, AT3G11395, PSAD-2, AT4G19080, AT1G61200, AT3G42940, AT1G09176,
AT2G25250, AT1G34040, AT4G22630, AT1G33930, AT2G38365, AT4G22660, AT1G74270, IAA6, XPO1B, AT5G12060, AT3G03160, AT2G24735, GOA, EMB3147, AT3G48080, SWI3C, scpl16, AT2G45600, AT1G51820, DEG10, AT3G08980, AT3G01860, AT1G30780, AT3G48515, SDH1-2,
CRK27, AT5G02815, PK1, AT1G34570, OVA1, TAF8, AT1G59865, AT5G11130, AT5G56610, AT2G28770, AT5G28950, MIR870, AT3G29431, AT1G65830, AT1G25682

Transcription factor gene: AT2G44745
Family: WRKY
Product: WRKY family transcription factor
